DTTP biosynthesis in Baia soyae

Class: Pyrimidine metabolism. Proteins placed by automatic annotation (unreviewed entries).

Member: thymidylate synthase (EC 2.1.1.45). Genes: thyA (EDD57_10938, A0A4V2SYB2)
  dUMP + (6R)-5,10-methylene-5,6,7,8-tetrahydrofolate = 7,8-dihydrofolate + dTMP [RHEA:12104]
